Protein homeostasis > autophagy > phagophore expansion > ATG12-ATG5-ATG16 conjugation system
Acer truncatum, MapMan bin assignment (PLAZA 5.0)

Identifier: 19.3.3.3
Parent bin: Protein homeostasis > autophagy > phagophore expansion
Child terms with annotated genes: Protein homeostasis > autophagy > phagophore expansion > ATG12-ATG5-ATG16 conjugation system > ubiquitin-fold protein (ATG12) (1); Protein homeostasis > autophagy > phagophore expansion > ATG12-ATG5-ATG16 conjugation system > regulatory factor (ATG5) (1); Protein homeostasis > autophagy > phagophore expansion > ATG12-ATG5-ATG16 conjugation system > regulatory factor (ATG16) (1); Protein homeostasis > autophagy > phagophore expansion > ATG12-ATG5-ATG16 conjugation system > ATG12-conjugation E2 protein (ATG10) (1)

Protein homeostasis > autophagy > phagophore expansion > ATG12-ATG5-ATG16 conjugation system > ubiquitin-fold protein (ATG12) (1):
- Atru.chr1.3943

Protein homeostasis > autophagy > phagophore expansion > ATG12-ATG5-ATG16 conjugation system > regulatory factor (ATG5) (1):
Atru.chr1.2153

Protein homeostasis > autophagy > phagophore expansion > ATG12-ATG5-ATG16 conjugation system > regulatory factor (ATG16) (1):
Atru.chr9.967

Protein homeostasis > autophagy > phagophore expansion > ATG12-ATG5-ATG16 conjugation system > ATG12-conjugation E2 protein (ATG10) (1):
- Atru.chr6.3529
